Other glycan degradation - Macaca mulatta (rhesus monkey)
KEGG pathway mcc00511
Organism: Macaca mulatta (rhesus monkey) (Eukaryotes > Animals > Mammals > Primates)
Projected from a reference pathway through KEGG orthologs, so not all of it need apply to this organism.
Class: Metabolism > Glycan biosynthesis and metabolism

## Genes
* NEU1 (716740): sialidase-1 [K01186; EC 3.2.1.18]
* MAN2C1 (705599): alpha-mannosidase 2C1 isoform X1 [K01191; EC 3.2.1.24]
* MANBA (712531): beta-mannosidase isoform X2 [K01192; EC 3.2.1.25]
* GBA1 (719103): lysosomal acid glucosylceramidase isoform X1 [K01201; EC 3.2.1.45]
* FUCA2 (700611): plasma alpha-L-fucosidase isoform X1 [K01206; EC 3.2.1.51]
* FUCA1 (710993): tissue alpha-L-fucosidase [K01206; EC 3.2.1.51]
* ENGASE (716600): cytosolic endo-beta-N-acetylglucosaminidase isoform X1 [K01227; EC 3.2.1.96]
* AGA (699740): N(4)-(beta-N-acetylglucosaminyl)-L-asparaginase precursor [K01444; EC 3.5.1.26]
* GLB1 (709355): LOW QUALITY PROTEIN: beta-galactosidase [K12309; EC 3.2.1.23]
* MAN2B1 (716173): lysosomal alpha-mannosidase isoform X1 [K12311; EC 3.2.1.24]
* MAN2B2 (710870): epididymis-specific alpha-mannosidase isoform X1 [K12312; EC 3.2.1.24]
* NEU3 (694310): LOW QUALITY PROTEIN: sialidase-3 [K12357; EC 3.2.1.18]
* NEU4 (702264): sialidase-4 isoform X1 [K12357; EC 3.2.1.18]
* NEU2 (713979): sialidase-2 [K12357; EC 3.2.1.18]
* HEXA (698251): beta-hexosaminidase subunit alpha precursor [K12373; EC 3.2.1.52]
* HEXB (704464): beta-hexosaminidase subunit beta [K12373; EC 3.2.1.52]
* HEXD (716128): hexosaminidase D isoform X1 [K14459; EC 3.2.1.52]
* GBA2 (696062): non-lysosomal glucosylceramidase isoform X2 [K17108; EC 3.2.1.45]
